Organism: Herminiimonas arsenicoxydans. Proteins placed by automatic annotation (unreviewed entries).

Sub-pathway: AMP from IMP
Step 2 of 2: adenylosuccinate lyase (EC 4.3.2.2). Genes: purB (HEAR0312, A4G201)
  (2S)-2-[5-amino-1-(5-phospho-beta-D-ribosyl)imidazole-4-carboxamido]succinate = 5-amino-1-(5-phospho-beta-D-ribosyl)imidazole-4-carboxamide + fumarate [RHEA:23920]
  N(6)-(1,2-dicarboxyethyl)-AMP = fumarate + AMP [RHEA:16853]

Pathway: AMP biosynthesis via de novo pathway (purine metabolism) in Herminiimonas arsenicoxydans.
